Polypeptide chain elongation in Burkholderia latens

Class: Protein biosynthesis. Proteins placed by automatic annotation (unreviewed entries).

Other members. Genes: efp (F7R21_23405, A0A6H9SX75)
